Acetyl-CoA biosynthesis in Crassaminicella thermophila

Class: Metabolic intermediate biosynthesis. Proteins placed by automatic annotation (unreviewed entries).

Sub-pathway: acetyl-CoA from acetate
Step 1 of 2: acetate kinase (EC 2.7.2.1). Genes: ackA (FQB35_06310, A0A5C0SFC1)
  acetate + ATP = acetyl phosphate + ADP [RHEA:11352]
